Organism: Bacillus licheniformis DSM 13 = ATCC 14580. Proteins placed by automatic annotation (unreviewed entries).

Other members. Genes: yitJ (BL01307, Q65LG3)

Pathway: tetrahydrofolate interconversion (one-carbon metabolism) in Bacillus licheniformis DSM 13 = ATCC 14580.
